Organism: Homo sapiens
Evidence: text mining, prediction, high-throughput screens or automatic expansion of pathway diagrams; not curated as such by hand

Text-mined or predicted regulation:
- Transcription factors without a cited paper, each regulates transcription of [this gene product]: CTCF, EGR1, TFAP2C [PAZAR, DoRothEA confidence D]; FOXP1 [JASPAR, PAZAR, DoRothEA confidence C]; TEAD2 [ReMap, DoRothEA confidence D]

Target: BICDL2
Identifier: A1A5D9
Protein name: BICD family-like cargo adapter 2